Pathway: Nitrotoluene degradation - Dyella caseinilytica
KEGG pathway dcs00633
Organism: Dyella caseinilytica (Prokaryotes > Bacteria > other Gammaproteobacteria > Dyella)
The steps and any description are KEGG's general ones. This genome's genes are matched to them by orthology.
Class: Metabolism > Xenobiotics biodegradation and metabolism

[Reactions]
* Trinitrotoluene => 4-Hydroxylamino-2,6-dinitrotoluene. Trinitrotoluene + 2 NADPH + 2 H+ <=> 4-Hydroxylamino-2,6-dinitrotoluene + 2 NADP+ + H2O (R08014, EC 1.-.-.-). Catalysed by N-ethylmaleimide reductase: ISN74_09430.
* Trinitrotoluene => 4-Hydroxylamino-2,6-dinitrotoluene. Trinitrotoluene + 2 NADH + 2 H+ <=> 4-Hydroxylamino-2,6-dinitrotoluene + 2 NAD+ + H2O (R08017, EC 1.-.-.-). Catalysed by N-ethylmaleimide reductase: ISN74_09430.
* Trinitrotoluene => 2-Hydroxylamino-4,6-dinitrotoluene. Trinitrotoluene + 2 NADH + 2 H+ <=> 2-Hydroxylamino-4,6-dinitrotoluene + 2 NAD+ + H2O (R08042, EC 1.-.-.-). Catalysed by N-ethylmaleimide reductase: ISN74_09430.
